Organism: Vibrio algicola. Proteins placed by automatic annotation (unreviewed entries).

Sub-pathway: 2-oxobutanoate from L-threonine
Step 1 of 1: threonine ammonia-lyase (EC 4.3.1.19). Genes: ilvA (GFB47_11385, A0A5Q0TLL3)
  L-threonine = 2-oxobutanoate + NH4(+) [RHEA:22108]

Sub-pathway: L-isoleucine from 2-oxobutanoate
Step 1 of 4: acetolactate synthase (EC 2.2.1.6). Genes: GFB47_11365 (A0A5Q0TFM1), GFB47_09445 (A0A5Q0THE3), ilvN (GFB47_09440, A0A5Q0TI67)
  2 pyruvate + H(+) = (2S)-2-acetolactate + CO2 [RHEA:25249]
Step 2 of 4: ketol-acid reductoisomerase (NADP(+)) (EC 1.1.1.86); ketol-acid reductoisomerase [NAD(P)(+)] (EC 1.1.1.383). Genes: ilvC (GFB47_11120, A0A5Q0TG75)
  (2R)-2,3-dihydroxy-3-methylbutanoate + NADP(+) = (2S)-2-acetolactate + NADPH + H(+) [RHEA:22068]
  (2R,3R)-2,3-dihydroxy-3-methylpentanoate + NADP(+) = (S)-2-ethyl-2-hydroxy-3-oxobutanoate + NADPH + H(+) [RHEA:13493]
Step 3 of 4: dihydroxy-acid dehydratase (EC 4.2.1.9). Genes: ilvD (GFB47_11380, A0A5Q0TIB8)
  (2R,3R)-2,3-dihydroxy-3-methylpentanoate = (S)-3-methyl-2-oxopentanoate + H2O [RHEA:27694]
  (2R)-2,3-dihydroxy-3-methylbutanoate = 3-methyl-2-oxobutanoate + H2O [RHEA:24809]
Step 4 of 4: branched-chain-amino-acid transaminase (EC 2.6.1.42). Genes: ilvE (GFB47_11375, A0A5Q0TIY4)
  L-leucine + 2-oxoglutarate = 4-methyl-2-oxopentanoate + L-glutamate [RHEA:18321]
  L-valine + 2-oxoglutarate = 3-methyl-2-oxobutanoate + L-glutamate [RHEA:24813]
  L-isoleucine + 2-oxoglutarate = (S)-3-methyl-2-oxopentanoate + L-glutamate [RHEA:24801]

Pathway: L-isoleucine biosynthesis (amino-acid biosynthesis) in Vibrio algicola.
